2-deoxy-D-ribose 1-phosphate degradation in Hermetia illucens

Class: Carbohydrate degradation. Proteins placed by automatic annotation (unreviewed entries).

Sub-pathway: D-glyceraldehyde 3-phosphate and acetaldehyde from 2-deoxy-alpha-D-ribose 1-phosphate
Step 2 of 2: deoxyribose-phosphate aldolase (EC 4.1.2.4). Genes: HERILL_LOCUS107 (A0A7R8YLS8)
  2-deoxy-D-ribose 5-phosphate = D-glyceraldehyde 3-phosphate + acetaldehyde [RHEA:12821]
